Myo-inositol biosynthesis in Glossina morsitans morsitans

Class: Polyol metabolism. Proteins placed by automatic annotation (unreviewed entries).

Sub-pathway: myo-inositol from D-glucose 6-phosphate
Step 1 of 2: inositol-3-phosphate synthase (EC 5.5.1.4). Genes: GMOY007131 (A0A1B0G1H8)
  D-glucose 6-phosphate = 1D-myo-inositol 3-phosphate [RHEA:10716]
Step 2 of 2: inositol-phosphate phosphatase (EC 3.1.3.25). Genes: D3TPP4, GMOY000961 (A0A1B0FBN1)
  a myo-inositol phosphate + H2O = myo-inositol + phosphate [RHEA:24056]
